UMP biosynthesis via salvage pathway in Janibacter hoylei PVAS-1

Class: Pyrimidine metabolism. Proteins placed by automatic annotation (unreviewed entries).

Sub-pathway: UMP from uracil
Step 1 of 1: uracil phosphoribosyltransferase (EC 2.4.2.9). Genes: upp (CWN80_09220, K1DWJ7)
  UMP + diphosphate = 5-phospho-alpha-D-ribose 1-diphosphate + uracil [RHEA:13017]
